# Protein biosynthesis > translation initiation > Pre-Initiation Complex (PIC) module > eIF3 mRNA-to-PIC binding complex > component eIF3g

Organism: Oryza sativa Kitaake
Source: MapMan bin assignment (PLAZA 5.0)

Genes assigned to this bin (2):
- OsKitaake02g361800
- OsKitaake02g361900

Identifier: 17.4.1.3.7
Parent bin: Protein biosynthesis > translation initiation > Pre-Initiation Complex (PIC) module > eIF3 mRNA-to-PIC binding complex
